CCNT2: predicted functional interactions
Reactome functional interaction network. Organism: Homo sapiens.

- CCNT2 has a predicted functional interaction (classifier score) with BRD4 (0.89), BRDT (0.93), CCNC (0.95), CCNL1 (0.93), CCNT1 (0.98), CDK6 (0.92), CDK8 (0.93), DOT1L (0.90), HEXIM1 (0.90), LARP7 (0.90), MED26 (0.89), PKN1 (0.92), PPP1R10 (0.89), RBL2 (0.88), SERTAD1 (0.88), SF3B1 (0.89), SP3 (0.89), TAF2 (0.91), TCEA2 (0.92), WDR82 (0.93).